Carbon fixation in photosynthetic organisms - Pacificitalea manganoxidans
KEGG pathway cmag00710
Organism: Pacificitalea manganoxidans (Prokaryotes > Bacteria > Alphaproteobacteria > Pacificitalea)
Derived from the reference map by orthology, which does not show that the pathway is active here.
Class: Metabolism > Energy metabolism

## CAM (Crassulacean acid metabolism), light (module M00169, complete in this genome)
1. (S)-Malate <=> Pyruvate + CO2. (S)-Malate + NADP+ <=> Pyruvate + CO2 + NADPH + H+ (R00216, EC 1.1.1.40). Catalysed by malate dehydrogenase (oxaloacetate-decarboxylating)(NADP+): CBW24_00545, CBW24_02715.
2. Pyruvate => Phosphoenolpyruvate. ATP + Pyruvate + Orthophosphate <=> AMP + Phosphoenolpyruvate + Diphosphate (R00206, EC 2.7.9.1). Catalysed by pyruvate, orthophosphate dikinase: CBW24_10740.

## Reductive pentose phosphate cycle (Calvin cycle) (module M00165, partly present)
1. CO2 + D-Ribulose 1,5-bisphosphate => 3-Phospho-D-glycerate. Reaction R00024. No gene is listed for this step.
2. 3-Phospho-D-glycerate => 3-Phospho-D-glyceroyl phosphate. ATP + 3-Phospho-D-glycerate <=> ADP + 3-Phospho-D-glyceroyl phosphate (R01512, EC 2.7.2.3). Catalysed by phosphoglycerate kinase: CBW24_10135.
3. 3-Phospho-D-glyceroyl phosphate => D-Glyceraldehyde 3-phosphate. D-Glyceraldehyde 3-phosphate + Orthophosphate + NAD+ <=> 3-Phospho-D-glyceroyl phosphate + NADH + H+ (R01061, EC 1.2.1.12). Catalysed by glyceraldehyde 3-phosphate dehydrogenase (phosphorylating): CBW24_06840, CBW24_06845.
4. D-Glyceraldehyde 3-phosphate <=> Glycerone phosphate (R01015, EC 5.3.1.1). Catalysed by triosephosphate isomerase (TIM): CBW24_10180.
5. D-Glyceraldehyde 3-phosphate + Glycerone phosphate => D-Fructose 1,6-bisphosphate. D-Fructose 1,6-bisphosphate <=> Glycerone phosphate + D-Glyceraldehyde 3-phosphate (R01068, EC 4.1.2.13). Catalysed by fructose-bisphosphate aldolase, class I: CBW24_10140.
6. D-Fructose 1,6-bisphosphate => D-Fructose 6-phosphate. D-Fructose 1,6-bisphosphate + H2O <=> D-Fructose 6-phosphate + Orthophosphate (R00762, EC 3.1.3.11). Catalysed by fructose-1,6-bisphosphatase II / sedoheptulose-1,7-bisphosphatase: CBW24_04185.
7. D-Fructose 6-phosphate + D-Glyceraldehyde 3-phosphate <=> D-Erythrose 4-phosphate + D-Xylulose 5-phosphate (R01067, EC 2.2.1.1). Catalysed by transketolase: CBW24_08895.
8. D-Erythrose 4-phosphate + Glycerone phosphate => Sedoheptulose 1,7-bisphosphate. Sedoheptulose 1,7-bisphosphate <=> Glycerone phosphate + D-Erythrose 4-phosphate (R01829, EC 4.1.2.13). Catalysed by fructose-bisphosphate aldolase, class I: CBW24_10140.
9. From the product of step 7: D-Erythrose 4-phosphate + D-Fructose 6-phosphate => Sedoheptulose 7-phosphate + D-Glyceraldehyde 3-phosphate. Sedoheptulose 7-phosphate + D-Glyceraldehyde 3-phosphate <=> D-Erythrose 4-phosphate + D-Fructose 6-phosphate (R08575, EC 2.2.1.2). Catalysed by transaldolase: CBW24_02290.
10. From the product of step 8: Sedoheptulose 1,7-bisphosphate => Sedoheptulose 7-phosphate. Sedoheptulose 1,7-bisphosphate + H2O <=> Sedoheptulose 7-phosphate + Orthophosphate (R01845, EC 3.1.3.11, 3.1.3.37). Catalysed by fructose-1,6-bisphosphatase II / sedoheptulose-1,7-bisphosphatase: CBW24_04185.
11. Sedoheptulose 7-phosphate + D-Glyceraldehyde 3-phosphate <=> D-Ribose 5-phosphate + D-Xylulose 5-phosphate (R01641, EC 2.2.1.1). Catalysed by transketolase: CBW24_08895.
12. D-Ribose 5-phosphate <=> D-Ribulose 5-phosphate (R01056, EC 5.3.1.6). Catalysed by ribose 5-phosphate isomerase A: CBW24_05295.
13. From the product of step 11: D-Xylulose 5-phosphate => D-Ribulose 5-phosphate. D-Ribulose 5-phosphate <=> D-Xylulose 5-phosphate (R01529, EC 5.1.3.1). Catalysed by ribulose-phosphate 3-epimerase: CBW24_14520.
14. D-Ribulose 5-phosphate => D-Ribulose 1,5-bisphosphate. Reaction R01523. No gene is listed for this step.

## Further reactions
* Oxaloacetate => (S)-Malate. (S)-Malate + NAD+ <=> Oxaloacetate + NADH + H+ (R00342, EC 1.1.1.37). Catalysed by malate dehydrogenase: CBW24_13090.
* Oxaloacetate => Phosphoenolpyruvate. ATP + Oxaloacetate <=> ADP + Phosphoenolpyruvate + CO2 (R00341, EC 4.1.1.49). Catalysed by phosphoenolpyruvate carboxykinase (ATP): CBW24_02785.

## Modules complete in this genome
* CAM (Crassulacean acid metabolism), light (M00169)
